Lyases: carbon-oxygen lyases (EC 4.2) in the metabolic network seed_Seed176299_3 of Agrobacterium fabrum (strain C58 / ATCC 33970) (Agrobacterium tumefaciens (strain C58))

- carbonate hydro-lyase (carbon-dioxide-forming) (rxn00102): hydrogencarbonate + H(+) <=> CO2 + H2O [cytoplasm]. Genes: peg.2321. EC 4.2.1.1
- D-erythro-1-(Imidazol-4-yl)glycerol 3-phosphate hydro-lyase (rxn02473): D-erythro-1-(imidazol-4-yl)glycerol 3-phosphate => 3-(imidazol-4-yl)-2-oxopropyl phosphate + H2O [cytoplasm]. Genes: peg.653. EC 4.2.1.19
- glycerone-phosphate phosphate-lyase (methylglyoxal-forming) (rxn00748): dihydroxyacetone phosphate => methylglyoxal + phosphate [cytoplasm]. Genes: peg.952. EC 4.2.3.3
- 5-aminolevulinate hydro-lyase (adding 5-aminolevulinate and cyclizing; porphobilinogen-forming) (rxn00029): 2 5-aminolevulinate => H(+) + porphobilinogen + 2 H2O [cytoplasm]. Genes: peg.2397. EC 4.2.1.24
- 4a-hydroxytetrahydrobiopterin hydro-lyase (rxn03236): (4aS,6R)-4a-hydroxy-L-erythro-5,6,7,8-tetrahydrobiopterin <=> (6R)-L-erythro-6,7-dihydrobiopterin + H2O [cytoplasm]. Genes: peg.1906. EC 4.2.1.96
- O-phospho-L-homoserine phosphate-lyase (adding water;L-threonine-forming) (rxn01069): O-phospho-L-homoserine + H2O => L-threonine + phosphate [cytoplasm]. Genes: peg.1150. EC 4.2.3.1
- Hydroxymethylbilane hydro-lyase(cyclizing) (rxn02264): uroporphyrinogen III + H2O <=> hydroxymethylbilane [cytoplasm]. Genes: peg.1883. EC 4.2.1.75
- (S)-3-Hydroxytetradecanoyl-CoA hydro-lyase (rxn03241): (2E)-tetradecenoyl-CoA + H2O <=> (3S)-hydroxytetradecanoyl-CoA [cytoplasm]. Genes: peg.1097 or peg.1824. EC 4.2.1.17
- 4-methyl-3-hydroxy-hexanoyl-ACP hydro-lyase (rxn05361): 4-methyl-3-hydroxy-hexanoyl-ACP <=> 4-methyl-trans-hex-2-enoyl-ACP + H2O [cytoplasm]. Genes: peg.1724. EC 4.2.1.0
- 6-methyl-3-hydroxy-octanoyl-ACP hydro-lyase (rxn05365): 6-methyl-3-hydroxy-octanoyl-ACP <=> 6-methyl-trans-oct-2-enoyl-ACP + H2O [cytoplasm]. Genes: peg.1724. EC 4.2.1.0
- 8-methyl-3-hydroxy-decanoyl-ACP hydro-lyase (rxn05369): 8-methyl-3-hydroxy-decanoyl-ACP <=> 8-methyl-trans-dec-2-enoyl-ACP + H2O [cytoplasm]. Genes: peg.1724. EC 4.2.1.0
- 10-methyl-3-hydroxy-dodecanoyl-ACP hydro-lyase (rxn05373): 10-methyl-trans-dodec-2-enoyl-ACP + H2O <=> 10-methyl-3-hydroxy-dodecanoyl-ACP [cytoplasm]. Genes: peg.1724. EC 4.2.1.0
- 12-methyl-3-hydroxy-tetra-decanoyl-ACP hydro-lyase (rxn05377): 12-methyl-trans-tetra-dec-2-enoyl-ACP + H2O <=> 12-methyl-3-hydroxy-tetra-decanoyl-ACP [cytoplasm]. Genes: peg.1724. EC 4.2.1.0
- 14-methyl-3-hydroxy-hexa-decanoyl-ACP hydro-lyase (rxn05381): 14-methyl-trans-hexa-dec-2-enoyl-ACP + H2O <=> 14-methyl-3-hydroxy-hexa-decanoyl-ACP [cytoplasm]. Genes: peg.1724. EC 4.2.1.0
- 5-methyl-3-hydroxy-hexanoyl-ACP hydro-lyase (rxn05386): 5-methyl-3-hydroxy-hexanoyl-ACP <=> 5-methyl-trans-hex-2-enoyl-ACP + H2O [cytoplasm]. Genes: peg.1724. EC 4.2.1.0
- 7-methyl-3-hydroxy-octanoyl-ACP hydro-lyase (rxn05390): 7-methyl-3-hydroxy-octanoyl-ACP <=> 7-methyl-trans-oct-2-enoyl-ACP + H2O [cytoplasm]. Genes: peg.1724. EC 4.2.1.0
- 9-methyl-3-hydroxy-decanoyl-ACP hydro-lyase (rxn05394): 9-methyl-3-hydroxy-decanoyl-ACP <=> 9-methyl-trans-dec-2-enoyl-ACP + H2O [cytoplasm]. Genes: peg.1724. EC 4.2.1.0
- 11-methyl-3-hydroxy-dodecanoyl-ACP hydro-lyase (rxn05398): 11-methyl-trans-dodec-2-enoyl-ACP + H2O <=> 11-methyl-3-hydroxy-dodecanoyl-ACP [cytoplasm]. Genes: peg.1724. EC 4.2.1.0
- 13-methyl-3-hydroxy-tetra-decanoyl-ACP hydro-lyase (rxn05402): 13-methyl-trans-tetra-dec-2-enoyl-ACP + H2O <=> 13-methyl-3-hydroxy-tetra-decanoyl-ACP [cytoplasm]. Genes: peg.1724. EC 4.2.1.0
- 15-methyl-3-hydroxy-hexa-decanoyl-ACP hydro-lyase (rxn05406): 15-methyl-trans-hexa-dec-2-enoyl-ACP + H2O <=> 15-methyl-3-hydroxy-hexa-decanoyl-ACP [cytoplasm]. Genes: peg.1724. EC 4.2.1.0
- 4-methyl-3-hydroxy-pentanoyl-ACP hydro-lyase (rxn05411): 4-methyl-3-hydroxy-pentanoyl-ACP <=> 4-methyl-trans-pent-2-enoyl-ACP + H2O [cytoplasm]. Genes: peg.1724. EC 4.2.1.0
- 6-methyl-3-hydroxy-heptanoyl-ACP hydro-lyase (rxn05415): 6-methyl-3-hydroxy-heptanoyl-ACP <=> 6-methyl-trans-hept-2-enoyl-ACP + H2O [cytoplasm]. Genes: peg.1724. EC 4.2.1.0
- 8-methyl-3-hydroxy-nonanoyl-ACP hydro-lyase (rxn05419): 8-methyl-3-hydroxy-nonanoyl-ACP <=> 8-methyl-trans-non-2-enoyl-ACP + H2O [cytoplasm]. Genes: peg.1724. EC 4.2.1.0
- 10-methyl-3-hydroxy-undecanoyl-ACP hydro-lyase (rxn05423): 10-methyl-trans-undec-2-enoyl-ACP + H2O <=> 10-methyl-3-hydroxy-undecanoyl-ACP [cytoplasm]. Genes: peg.1724. EC 4.2.1.0
- 12-methyl-3-hydroxy-tridecanoyl-ACP hydro-lyase (rxn05427): 12-methyl-trans-tridec-2-enoyl-ACP + H2O <=> 12-methyl-3-hydroxy-tridecanoyl-ACP [cytoplasm]. Genes: peg.1724. EC 4.2.1.0
- 14-methyl-3-hydroxy-pentadecanoyl-ACP hydro-lyase (rxn05431): 14-methyl-trans-pentadec-2-enoyl-ACP + H2O <=> 14-methyl-3-hydroxy-pentadecanoyl-ACP [cytoplasm]. Genes: peg.1724. EC 4.2.1.0
- trans-Octodec-2-enoyl-ACP hydro-lyase (rxn05462): 3-Hydroxyoctodecanoyl-ACP <=> trans-Octodec-2-enoyl-ACP + H2O [cytoplasm]. Genes: peg.1724. EC 4.2.1.0
- D-Xylonate hydro-lyase (rxn01753): L-lyxonate => 2-dehydro-3-deoxy-D-arabinonate + H2O [cytoplasm]. Genes: peg.2025. EC 4.2.1.82
- D-glucarate hydro-lyase (rxn07845): D-glucarate => 2-dehydro-3-deoxy-D-glucarate + H2O [cytoplasm]. Genes: peg.2814. EC 4.2.1.40
- prephenate hydro-lyase (decarboxylating; phenylpyruvate-forming) (rxn01000): H(+) + prephenate => CO2 + 3-phenylpyruvate + H2O [cytoplasm]. Genes: peg.867. EC 4.2.1.51
- (S)-3-Hydroxyisobutyryl-CoA hydro-lyase (rxn02949): 2-methylpropenoyl-CoA + H2O <=> (R)-3-hydroxy-isobutanoyl-CoA [cytoplasm]. Genes: peg.1097 or peg.1824. EC 4.2.1.17
- 2-Dehydro-3-deoxy-D-arabino-heptonate 7-phosphate phosphate-lyase (cyclyzing) (rxn02212): 7-phospho-2-dehydro-3-deoxy-D-arabino-heptonate => 3-dehydroquinate + phosphate [cytoplasm]. Genes: peg.4197. EC 4.2.3.4
- 3-Dehydroquinate hydro-lyase (rxn02213): 3-dehydroquinate => 3-dehydroshikimate + H2O [cytoplasm]. Genes: peg.1665 or peg.4352. EC 4.2.1.10
- (S)-Hydroxyhexanoyl-CoA hydro-lyase (rxn03250): (2E)-hexenoyl-CoA + H2O <=> (3S)-hydroxyhexanoyl-CoA [cytoplasm]. Genes: peg.1097 or peg.1824. EC 4.2.1.17
- (S)-3-Hydroxydodecanoyl-CoA hydro-lyase (rxn02911): (2E)-dodecenoyl-CoA + H2O <=> (3S)-3-hydroxydodecanoyl-CoA [cytoplasm]. Genes: peg.1097 or peg.1824. EC 4.2.1.17
- citrate hydro-lyase (cis-aconitate-forming) (rxn00974): cis-aconitate + H2O <=> citrate [cytoplasm]. Genes: peg.1915 or peg.4497. EC 4.2.1.3
- isocitrate hydro-lyase (cis-aconitate-forming) (rxn01388): cis-aconitate + H2O <=> isocitrate(3-) [cytoplasm]. Genes: peg.1915 or peg.4497. EC 4.2.1.3
- citrate hydroxymutase (rxn00973): citrate <=> isocitrate(3-) [cytoplasm]. Genes: peg.1915 and peg.4497. EC 4.2.1.3
- (S)-3-Hydroxyhexadecanoyl-CoA hydro-lyase (rxn03240): (2E)-hexadecenoyl-CoA + H2O <=> (3S)-hydroxyhexadecanoyl-CoA [cytoplasm]. Genes: peg.1097 or peg.1824. EC 4.2.1.17
- 2-Isopropylmalate hydro-lyase (rxn02789): 2-isopropylmaleate + H2O <=> (2S)-2-isopropylmalate [cytoplasm]. Genes: peg.1939 or peg.2079. EC 4.2.1.33
- 3-Isopropylmalate hydro-lyase (rxn02811): 2-isopropylmaleate + H2O <=> (2R,3S)-3-isopropylmalate [cytoplasm]. Genes: peg.1939 and peg.2079. EC 4.2.1.33
- D-altronate hydro-lyase (2-dehydro-3-deoxy-D-gluconate-forming) (rxn01122): D-altronate => 2-dehydro-3-deoxy-D-gluconate + H2O [cytoplasm]. Genes: peg.2111 or peg.3105. EC 4.2.1.7
- D-mannonate hydro-lyase (rxn03885): D-mannonate => 2-dehydro-3-deoxy-D-gluconate + H2O [cytoplasm]. Genes: peg.3979 or peg.2958 or peg.3357. EC 4.2.1.8
- D-gluconate hydro-lyase (2-dehydro-3-deoxy-D-gluconate-forming) (rxn01121): D-gluconate => 2-dehydro-3-deoxy-D-gluconate + H2O [cytoplasm]. Genes: peg.1813 or peg.3730 or peg.721. EC 4.2.1.39, 4.2.1.140, 4.2.1.82
- dTDPglucose 4,6-hydro-lyase (rxn01997): dTDP-alpha-D-glucose => dTDP-4-dehydro-6-deoxy-alpha-D-glucose + H2O [cytoplasm]. Genes: peg.3478 or peg.2950. EC 4.2.1.46
- D-Glucarate hydro-lyase (rxn01989): D-glucarate => 5-dehydro-4-deoxy-D-glucarate + H2O [cytoplasm]. Genes: peg.2814. EC 4.2.1.40
- L-serine hydro-lyase [adding 1-C-(indol-3-yl)glycerol 3-phosphate; L-tryptophan and glyceraldehyde-3-phosphate-forming] (rxn01964): L-tryptophan + D-glyceraldehyde 3-phosphate + H2O <=> (1S,2R)-1-C-(indol-3-yl)glycerol 3-phosphate + L-serine [cytoplasm]. Genes: peg.618 and peg.619. EC 4.2.1.20
- L-serine hydro-lyase (adding indole; L-tryptophan-forming) (rxn00474): L-tryptophan + H2O <=> indole + L-serine [cytoplasm]. Genes: peg.618 and peg.619. EC 4.2.1.20
- (1R,6R)-6-hydroxy-2-succinylcyclohexa-2,4-diene-1-carboxylate hydrolyase (2-succinylbenzoate-forming) (rxn02832): (1R,6R)-6-hydroxy-2-succinyl-cyclohexa-2,4-diene-1-carboxylate => 2-succinylbenzoate + H2O [cytoplasm]. EC 4.2.1.113
- 2-succinyl-6-hydroxy-2,4-cyclohexadiene-1-carboxylate synthase (rxn11703): 5-enolpyruvoyl-6-hydroxy-2-succinyl-cyclohex-3-ene-1-carboxylate => (1R,6R)-6-hydroxy-2-succinyl-cyclohexa-2,4-diene-1-carboxylate + pyruvate [cytoplasm]. EC 4.2.99.20
- (S)-Hydroxyoctanoyl-CoA hydro-lyase (rxn03247): (2E)-octenoyl-CoA + H2O <=> (3S)-hydroxyoctanoyl-CoA [cytoplasm]. Genes: peg.1097 or peg.1824. EC 4.2.1.17
- (S)-Hydroxydecanoyl-CoA hydro-lyase (rxn03245): (3S)-hydroxydecanoyl-CoA <=> (2E)-decenoyl-CoA + H2O [cytoplasm]. Genes: peg.1097 or peg.1824. EC 4.2.1.17
- 2,4,6/3,5-Pentahydroxycyclohexanone hydro-lyase (rxn02007): scyllo-inosose => 3D-3,5/4-trihydroxycyclohexane-1,2-dione + H2O [cytoplasm]. Genes: peg.4261 or peg.5018. EC 4.2.1.44
- uracil hydro-lyase (adding D-ribose 5-phosphate;pseudouridine-5'-phosphate-forming) (rxn00776): alpha-D-ribofuranose 5-phosphate + Uracil <=> 2 H(+) + psi-UMP + H2O [cytoplasm]. Genes: (peg.1053 and peg.537) or (peg.1945 and peg.2277 and peg.3458) or (peg.537 and peg.821). EC 4.2.1.70
- (R)-2,3-Dihydroxy-3-methylpentanoate hydro-lyase (rxn03437): (2R,3R)-2,3-dihydroxy-3-methylpentanoate => (S)-3-methyl-2-oxopentanoate + H2O [cytoplasm]. Genes: peg.3251 or peg.277 or peg.3325. EC 4.2.1.9
- (2S,3S)-3-Hydroxy-2-methylbutanoyl-CoA hydro-liase (rxn02934): (2E)-2-methylbut-2-enoyl-CoA + H2O <=> (2S,3S)-3-hydroxy-2-methylbutanoyl-CoA [cytoplasm]. Genes: peg.1395 or peg.1097 or peg.1824. EC 4.2.1.17
- R02601 (rxn01893): (2E)-2-hydroxypenta-2,4-dienoate + H2O => (S)-4-hydroxy-2-oxopentanoate [cytoplasm]. Genes: peg.2925. EC 4.2.1.80
- 4,5-Dihydro-4-oxo-5-imidazolepropanoate hydro-lyase (rxn02085): trans-urocanate + H(+) + H2O <=> 3-(4-oxo-4,5-dihydro-1H-imidazol-5-yl)propanoic acid [cytoplasm]. Genes: peg.3291. EC 4.2.1.49
- (S)-3-Hydroxybutanoyl-CoA hydro-lyase (rxn02167): (3S)-3-hydroxybutanoyl-CoA <=> (2E)-butenoyl-CoA + H2O [cytoplasm]. Genes: peg.1097 or peg.1824. EC 4.2.1.17
- (S)-3-Hydroxy-3-methylglutaryl-CoA hydro-lyase (trans-3-methylglutaconyl-CoA-forming) (rxn01504): (3S)-3-hydroxy-3-methylglutaryl-CoA <=> 3-methyl-(2E)-glutaconyl-CoA + H2O [cytoplasm]. Genes: peg.3876. EC 4.2.1.18
- 5-Dehydro-4-deoxy-D-glucarate hydro-lyase (decarboxylating) (rxn01634): 5-dehydro-4-deoxy-D-glucarate + H(+) => CO2 + 2,5-dioxopentanoate + H2O [cytoplasm]. Genes: peg.3050. EC 4.2.1.41
- 6-Phospho-D-gluconate hydro-lyase(2-dehydro-3-deoxy-6-phospho-D-gluconate-forming) (rxn01477): 6-phospho-D-gluconate => 2-dehydro-3-deoxy-6-phospho-D-gluconate + H2O [cytoplasm]. Genes: peg.1511. EC 4.2.1.12
- (S)-malate hydro-lyase (fumarate-forming) (rxn00799): (S)-malate <=> fumarate + H2O [cytoplasm]. Genes: peg.2665. EC 4.2.1.2
- O-Phospho-4-hydroxy-L-threonine phospho-lyase (adding water) (rxn03446): 4-(phosphooxy)-L-threonine + H2O => 4-hydroxy-L-threonine + phosphate [cytoplasm]. Genes: peg.1150. EC 4.2.3.1
- 5-O-(1-Carboxyvinyl)-3-phosphoshikimate phosphate-lyase (chorismate-forming) (rxn01255): 5-O-(1-carboxyvinyl)-3-phosphoshikimate => chorismate + phosphate [cytoplasm]. Genes: peg.1115. EC 4.2.3.5
- 2,3-Dihydroxy-3-methylbutanoate hydro-lyase (rxn00898): (2R)-2,3-dihydroxy-3-methylbutanoate => 3-methyl-2-oxobutanoate + H2O [cytoplasm]. Genes: peg.3251 or peg.277 or peg.3325. EC 4.2.1.9
- 2-phospho-D-glycerate hydro-lyase (phosphoenolpyruvate-forming) (rxn00459): (2R)-2-phosphoglycerate <=> phosphoenolpyruvate + H2O [cytoplasm]. Genes: peg.1833. EC 4.2.1.11
